# Starch and sucrose metabolism - Massilia forsythiae
KEGG pathway mfy00500
Organism: Massilia forsythiae (Prokaryotes > Bacteria > Betaproteobacteria > Massilia)
Genes are placed on KEGG's reference pathway by orthology. The organism may not use every step.
Only part of this genome's gene assignments is listed here.
Class: Metabolism > Carbohydrate metabolism

Glycogen biosynthesis, glucose-1P => glycogen/starch (module M00854, complete in this genome):
(1) D-Glucose 1-phosphate => UDP-glucose. UTP + D-Glucose 1-phosphate <=> Diphosphate + UDP-glucose (R00289, EC 2.7.7.9). Catalysed by UTP--glucose-1-phosphate uridylyltransferase: galU (HH212_18265).
(2) UDP-glucose => Amylose. Reaction R00292.
(3) From the substrate of step 1: D-Glucose 1-phosphate => ADP-glucose. ATP + D-Glucose 1-phosphate <=> Diphosphate + ADP-glucose (R00948, EC 2.7.7.27). Catalysed by glucose-1-phosphate adenylyltransferase: glgC (HH212_17200).
(4) ADP-glucose => Amylose. ADP-glucose + Amylose <=> ADP + Amylose (R02421, EC 2.4.1.21). Catalysed by starch synthase: glgA (HH212_17195).
(5) Amylose <=> Starch (R02110, EC 2.4.1.18). Catalysed by 1,4-alpha-glucan branching enzyme: glgB (HH212_17210).

Glycogen degradation, glycogen => glucose-6P (module M00855, partly present):
(1) Starch => D-Glucose 1-phosphate. Starch + Orthophosphate <=> Amylose + D-Glucose 1-phosphate (R02111, EC 2.4.1.1). Catalysed by glycogen phosphorylase: HH212_17190.
(2) D-Glucose 1-phosphate <=> D-Glucose 6-phosphate (R08639, EC 5.4.2.2). Catalysed by phosphoglucomutase: HH212_12720; phosphomannomutase / phosphoglucomutase: HH212_11775.

Further reactions:
- Starch => Maltodextrin. Starch + n H2O <=> (n+1) Maltodextrin (R11261, EC 3.2.1.68). Catalysed by isoamylase: glgX (HH212_17205).
- D-Glucose => D-Glucose 6-phosphate. ATP + D-Glucose <=> ADP + D-Glucose 6-phosphate (R00299, EC 2.7.1.2). Catalysed by glucokinase: HH212_02570, HH212_12735, glk (HH212_12780), glk (HH212_20940), HH212_24540.
- D-Glucose 6-phosphate <=> D-Fructose 6-phosphate (R00771, EC 5.3.1.9). Catalysed by glucose-6-phosphate isomerase: pgi (HH212_14075).
- UDP-glucose + D-Glucose 6-phosphate => alpha,alpha'-Trehalose 6-phosphate. UDP-glucose + alpha-D-Glucose 6-phosphate <=> UDP + alpha,alpha'-Trehalose 6-phosphate (R02737, EC 2.4.1.15). Catalysed by trehalose 6-phosphate synthase: HH212_01490.
- alpha,alpha'-Trehalose 6-phosphate => alpha,alpha-Trehalose. alpha,alpha'-Trehalose 6-phosphate + H2O <=> alpha,alpha-Trehalose + Orthophosphate (R02778, EC 3.1.3.12). Catalysed by trehalose 6-phosphate phosphatase: otsB (HH212_01495).
- Cellobiose => D-Glucose. Cellobiose + H2O <=> 2 D-Glucose (R00306, EC 3.2.1.21). Catalysed by beta-glucosidase: HH212_06810, HH212_20310, HH212_20935; beta-glucosidase: HH212_24535.
- Cellulose => Cellodextrin. Cellulose + H2O <=> Cellulose + Cellodextrin (R11307, EC 3.2.1.4). Catalysed by endoglucanase: HH212_20450.
- Cellodextrin => Cellobiose + D-Glucose. Cellodextrin + (n-2) H2O <=> (n-2) D-Glucose + Cellobiose (R02887, EC 3.2.1.21). Catalysed by beta-glucosidase: HH212_06810, HH212_20310, HH212_20935; beta-glucosidase: HH212_24535.
- Cellodextrin <=> Cellobiose (R11308, EC 3.2.1.4). Catalysed by endoglucanase: HH212_20450.
- Starch <=> Dextrin + Maltose (R02112, EC 3.2.1.1). Catalysed by alpha-amylase: HH212_12570.
- Maltose => D-Glucose. Maltose + H2O <=> 2 D-Glucose (R00028, EC 3.2.1.20). Catalysed by alpha-glucosidase: HH212_03965, HH212_12775, HH212_17185.
- Maltodextrin => Maltose. Maltodextrin + H2O <=> Maltose (R11262, EC 3.2.1.1). Catalysed by alpha-amylase: HH212_12570.
- Sucrose => D-Glucose + D-Fructose. Sucrose + H2O <=> D-Fructose + D-Glucose (R00801, EC 3.2.1.20). Catalysed by alpha-glucosidase: HH212_03965, HH212_12775, HH212_17185.
- D-Fructose => D-Fructose 6-phosphate. ATP + D-Fructose <=> ADP + D-Fructose 6-phosphate (R00760, EC 2.7.1.4). Catalysed by fructokinase: HH212_06830.
- Sucrose => D-Fructose + Amylose. Sucrose + Amylose <=> D-Fructose + Amylose (R01823, EC 2.4.1.4). Catalysed by amylosucrase: HH212_10110.
- beta-D-Glucoside => D-Glucose. beta-D-Glucoside + H2O <=> D-Glucose + ROH (R03527, EC 3.2.1.21). Catalysed by beta-glucosidase: HH212_06810, HH212_20310, HH212_20935; beta-glucosidase: HH212_24535.

Modules complete in this genome:
- Glycogen biosynthesis, glucose-1P => glycogen/starch (M00854)
